# ABC transporters - Rossellomorea sp. y25
KEGG pathway ross02010
Organism: Rossellomorea sp. y25 (Prokaryotes > Bacteria > Bacilli > Rossellomorea)
Genes are placed on KEGG's reference pathway by orthology. The organism may not use every step.
Class: Environmental Information Processing > Membrane transport

[Interactions and regulation (reference wiring, genes placed by orthology)]
* Orthophosphate is linked to the complex of pstB + pstA + pstC + V2W31_15305 [pstS] (relation type not given).
* L-Glutamine is linked to V2W31_02060 [glnQ] (relation type not given).
* Alkanesulfonate is linked to the complex of V2W31_20835 [ssuB] + V2W31_20840 [ssuC] + V2W31_20845 [ssuA] (relation type not given).
* Hemine is linked to the complex of V2W31_06085 [hrtA] + V2W31_06090 [hrtB] (relation type not given).
* Fe3+ is linked to the complex of V2W31_03915 [afuC] + V2W31_03920 [afuB] + V2W31_03925 [afuA] (relation type not given).
* L-Cystine is linked to the complex of V2W31_07390 [tcyC] + V2W31_07385 [tcyB] + V2W31_07380 [tcyA] (relation type not given).
* Bacitracin is linked to the complex of V2W31_22745 [bceA] + V2W31_22750 [bceB] (relation type not given).
* L-Arginine/L-Lysine/L-Histidine is linked to the complex of V2W31_14750 [artP] + V2W31_14745 [artQ] + V2W31_14740 [artR] (relation type not given).
* Maltose/Maltodextrin is linked to ugpC (relation type not given).
* Betaine/Choline/L-Proline is linked to the complex of V2W31_12105 [opuA] + V2W31_12110 [opuBD] + V2W31_12115 [opuC] (relation type not given).
* Galactose oligosaccharide/Cyclomaltodextrin/Maltodextrin is linked to the complex of ugpC + V2W31_08080 [ganQ]/V2W31_17855 [ganQ] + V2W31_08075 [ganP]/V2W31_17860 [ganP] + V2W31_08070 [cycB]/V2W31_17865 [cycB] (relation type not given).
* L-Valine/L-Leucine/L-Isoleucine is linked to the complex of V2W31_07905 [livF] + V2W31_07900 [livG] + V2W31_07915 [livM] + V2W31_07910 [livH] + V2W31_07895 [livK] (relation type not given).
* Melibiose/Raffinose/Isomaltotriose is linked to the complex of ugpC + V2W31_03370 [msmE] (relation type not given).
* Mannitol/D-Sorbitol is linked to ugpC (relation type not given).
* D-Methionine is linked to the complex of V2W31_19285 [metN]/V2W31_20775 [metN] + V2W31_17655 [metI]/V2W31_19280 [metI]/V2W31_20770 [metI] + V2W31_17650 [metQ]/V2W31_19275 [metQ]/V2W31_20765 [metQ] (relation type not given).
* Sucrose/Maltose/alpha,alpha-Trehalose is linked to ugpC (relation type not given).
* Aldotetraouronic acid is linked to the complex of V2W31_21550 [lplC] + V2W31_21555 [lplB] + V2W31_21545 [lplA] (relation type not given).
* Oligopeptide is linked to the complex of V2W31_08260 [oppF] + V2W31_08255 [oppD] + opp3C + opp3b + V2W31_08240 [oppA] (relation type not given).
* Dipeptide is linked to the complex of V2W31_11540 [dppD] + V2W31_11535 [dppC] + V2W31_11530 [dppB1] + V2W31_11545 [dppE] (relation type not given).
* Cellobiose is linked to the complex of ugpC + V2W31_02635 [cebG] + V2W31_02630 [cebF] + V2W31_02625 [cebE] (relation type not given).
* Chitobiose is linked to the complex of V2W31_21500 [chiG] + V2W31_21505 [chiF] + V2W31_21525 [chiE] (relation type not given).
* alpha-1,5-L-Arabinobiose/alpha-1,5-L-Arabinotriose/alpha-1,5-L-Arabinotetraose is linked to ugpC (relation type not given).
* Chitobiose is linked to ugpC (relation type not given).
* D-Glucose/D-Mannose is linked to ugpC (relation type not given).
* Adenosine/Inosine/Uridine is linked to the complex of V2W31_10225 [bmpA] + V2W31_10240 [nupC] + V2W31_10230 [nupA] + V2W31_10235 [nupB] (relation type not given).
* Zinc cation is linked to the complex of V2W31_15385 [znuC] + V2W31_15380 [znuB] + V2W31_04655 [znuA]/V2W31_18510 [znuA] (relation type not given).
* Zinc cation/Manganese/Fe2+ is linked to the complex of V2W31_13745 [troB] + V2W31_13735 [troD] + V2W31_13740 [troC] + V2W31_13750 [troA] (relation type not given).
* AI-2/D-Ribose/D-Xylose is linked to the complex of V2W31_17615 [rbsA] + rbsC + rbsB (relation type not given).
* Biotin is linked to V2W31_06155 [bioY]/V2W31_15840 [bioY]/V2W31_18405 [bioY] (relation type not given).
* Biotin is linked to the complex of V2W31_00895 [ecfT]/V2W31_12360 [ecfT] + V2W31_00885 [ecfA1] + V2W31_06155 [bioY]/V2W31_15840 [bioY]/V2W31_18405 [bioY] + V2W31_00890 [ecfA2] (relation type not given).
* sn-Glycerol 3-phosphate is linked to the complex of V2W31_17715 [ugpE] + V2W31_17720 [ugpA] + V2W31_17725 [ugpB] (relation type not given).

[Genes]
* V2W31_20845: aliphatic sulfonate ABC transporter substrate-binding protein [K15553]
* V2W31_20840: ABC transporter permease [K15554]
* V2W31_20835: ABC transporter ATP-binding protein [K15555; EC 7.6.2.14]
* V2W31_03925: extracellular solute-binding protein [K02012]
* V2W31_03920: ABC transporter permease subunit [K02011]
* V2W31_03915: ABC transporter ATP-binding protein [K02010; EC 7.2.2.7]
* V2W31_12115: glycine betaine ABC transporter substrate-binding protein [K05845]
* V2W31_12110: ABC transporter permease [K05846]
* V2W31_12105: betaine/proline/choline family ABC transporter ATP-binding protein [K05847; EC 7.6.2.9]
* ugpC (V2W31_07410): (GenBank) sn-glycerol-3-phosphate ABC transporter ATP-binding protein UgpC [K10112; EC 7.5.2.-]
* V2W31_08070: extracellular solute-binding protein [K15770]
* V2W31_17865: extracellular solute-binding protein [K15770]
* V2W31_08075: sugar ABC transporter permease [K15771]
* V2W31_17860: sugar ABC transporter permease [K15771]
* V2W31_08080: sugar ABC transporter permease [K15772]
* V2W31_17855: sugar ABC transporter permease [K15772]
* V2W31_03370: ABC transporter substrate-binding protein [K10117]
* V2W31_21545: ABC transporter substrate-binding protein [K17318]
* V2W31_21555: sugar ABC transporter permease [K17319]
* V2W31_21550: carbohydrate ABC transporter permease [K17320]
* V2W31_02625: ABC transporter substrate-binding protein [K10240]
* V2W31_02630: sugar ABC transporter permease [K10241]
* V2W31_02635: carbohydrate ABC transporter permease [K10242]
* V2W31_21525: sugar ABC transporter substrate-binding protein [K17244]
* V2W31_21505: sugar ABC transporter permease [K17245]
* V2W31_21500: carbohydrate ABC transporter permease [K17246]
* V2W31_10225: BMP family protein [K07335]
* V2W31_10235: ABC transporter permease [K23535]
* V2W31_10240: ABC transporter permease [K23536]
* V2W31_10230: ABC transporter ATP-binding protein [K23537]
* rbsB (V2W31_17605): (GenBank) ribose ABC transporter substrate-binding protein RbsB [K10439]
* rbsC (V2W31_17610): (GenBank) ribose ABC transporter permease RbsC [K10440]
* V2W31_17615: sugar ABC transporter ATP-binding protein [K10441; EC 7.5.2.7]
* rbsD (V2W31_17620): (GenBank) D-ribose pyranase [K06726; EC 5.4.99.62]
* V2W31_17725: ABC transporter substrate-binding protein [K05813]
* V2W31_17720: sugar ABC transporter permease [K05814]
* V2W31_17715: carbohydrate ABC transporter permease [K05815]
* V2W31_15305: PstS family phosphate ABC transporter substrate-binding protein [K02040]
* pstC (V2W31_15300): (GenBank) phosphate ABC transporter permease subunit PstC [K02037]
* pstA (V2W31_15295): (GenBank) phosphate ABC transporter permease PstA [K02038]
* pstB (V2W31_15225): (GenBank) phosphate ABC transporter ATP-binding protein PstB [K02036; EC 7.3.2.1]
* pstB (V2W31_15290): (GenBank) phosphate ABC transporter ATP-binding protein PstB [K02036; EC 7.3.2.1]
* V2W31_02060: amino acid ABC transporter ATP-binding protein [K10038; EC 7.4.2.1]
* V2W31_07380: amino acid ABC transporter substrate-binding protein [K02424]
* V2W31_07385: amino acid ABC transporter permease [K10009]
* V2W31_07390: amino acid ABC transporter ATP-binding protein [K10010; EC 7.4.2.1]
* V2W31_14750: transporter substrate-binding domain-containing protein [K23059]
* V2W31_14745: amino acid ABC transporter permease [K17077]
* V2W31_14740: amino acid ABC transporter ATP-binding protein [K23060; EC 7.4.2.1]
* V2W31_07895: substrate-binding domain-containing protein [K01999]
* V2W31_07910: branched-chain amino acid ABC transporter permease [K01997]
* V2W31_07915: branched-chain amino acid ABC transporter permease [K01998]
* V2W31_07900: ABC transporter ATP-binding protein [K01995]
* V2W31_07905: ABC transporter ATP-binding protein [K01996]
* V2W31_17650: MetQ/NlpA family ABC transporter substrate-binding protein [K02073]
* V2W31_19275: MetQ/NlpA family ABC transporter substrate-binding protein [K02073]
* V2W31_20765: MetQ/NlpA family ABC transporter substrate-binding protein [K02073]
* V2W31_17655: methionine ABC transporter permease [K02072]
* V2W31_19280: methionine ABC transporter permease [K02072]
* V2W31_20770: methionine ABC transporter permease [K02072]
* V2W31_19285: methionine ABC transporter ATP-binding protein [K02071]
* V2W31_20775: methionine ABC transporter ATP-binding protein [K02071]
* V2W31_08240: peptide ABC transporter substrate-binding protein [K15580]
* opp3b (V2W31_08245): (GenBank) oligopeptide ABC transporter permease [K15581]
* opp3C (V2W31_08250): (GenBank) oligopeptide ABC transporter permease [K15582]
* V2W31_08255: ABC transporter ATP-binding protein [K15583]
* V2W31_08260: ATP-binding cassette domain-containing protein [K10823]
* V2W31_11545: peptide ABC transporter substrate-binding protein [K16199]
* V2W31_11530: ABC transporter permease [K16200]
* V2W31_11535: ABC transporter permease [K16201]
* V2W31_11540: ABC transporter ATP-binding protein [K16202]
* V2W31_04655: ZinT/AdcA family metal-binding protein [K09815]
* V2W31_18510: metal ABC transporter substrate-binding protein [K09815]
* V2W31_15380: metal ABC transporter permease [K09816]
* V2W31_15385: metal ABC transporter ATP-binding protein [K09817; EC 7.2.2.20]
* V2W31_13750: zinc ABC transporter substrate-binding protein [K11707]
* V2W31_13740: metal ABC transporter permease [K11708]
* V2W31_13735: metal ABC transporter permease [K11709]
* V2W31_13745: metal ABC transporter ATP-binding protein [K11710; EC 7.2.2.5]
* V2W31_06155: biotin transporter BioY [K03523]
* V2W31_15840: biotin transporter BioY [K03523]
* V2W31_18405: biotin transporter BioY [K03523]
* V2W31_00895: energy-coupling factor transporter transmembrane protein EcfT [K16785]
* V2W31_12360: energy-coupling factor transporter transmembrane component T [K16785]
* V2W31_00885: energy-coupling factor ABC transporter ATP-binding protein [K16786; EC 7.-.-.-]
* V2W31_00890: energy-coupling factor ABC transporter ATP-binding protein [K16787; EC 7.-.-.-]
* V2W31_06090: ABC transporter permease [K09813]
* V2W31_06085: ABC transporter ATP-binding protein [K09814; EC 7.6.2.-]
* V2W31_22750: ABC transporter permease [K11632]
* V2W31_22745: ABC transporter ATP-binding protein [K11631]
* ftsX (V2W31_20270): (GenBank) permease-like cell division protein FtsX [K09811]
* ftsE (V2W31_20275): (GenBank) cell division ATP-binding protein FtsE [K09812]
* V2W31_02070: DUF6449 domain-containing protein [K16919]
* V2W31_02075: ABC transporter ATP-binding protein [K16921]
* V2W31_07340: ABC transporter ATP-binding protein [K18889]
* V2W31_09035: ABC transporter ATP-binding protein [K18889]
* V2W31_10530: ABC transporter transmembrane domain-containing protein [K18889]
* V2W31_07345: ABC transporter ATP-binding protein [K18890]
* V2W31_09040: ABC transporter ATP-binding protein [K18890]
* V2W31_10535: ABC transporter transmembrane domain-containing protein [K18890]
* V2W31_06550: ABC transporter ATP-binding protein [K18104; EC 7.6.2.2]
* V2W31_02140: ABC transporter ATP-binding protein [K18887]
* V2W31_02145: ABC transporter ATP-binding protein [K18888]
* cydC (V2W31_07040): (GenBank) thiol reductant ABC exporter subunit CydC [K16012]
* cydD (V2W31_07035): (GenBank) thiol reductant ABC exporter subunit CydD [K16013]
* abc-f (V2W31_03265): (GenBank) ABC-F type ribosomal protection protein [K18231]
